Protein glycosylation in Streptomyces lydicamycinicus

Class: Protein modification. Proteins placed by automatic annotation (unreviewed entries).

Other members. Genes: pmt1 (TPA0598_05_03910, A0A0P4R9P3)
